Thiamine diphosphate biosynthesis in Pedobacter psychrodurus

Class: Cofactor biosynthesis. Proteins placed by automatic annotation (unreviewed entries).

Sub-pathway: thiamine phosphate from 4-amino-2-methyl-5-diphosphomethylpyrimidine and 4-methyl-5-(2-phosphoethyl)-thiazole
Step 1 of 1: thiamine phosphate synthase (EC 2.5.1.3). Genes: thiE (EZ456_00770, A0A4R0Q4F0)
  4-methyl-5-(2-phosphooxyethyl)-thiazole + 4-amino-2-methyl-5-(diphosphooxymethyl)pyrimidine + H(+) = thiamine phosphate + diphosphate [RHEA:22328]
  2-[(2R,5Z)-2-carboxy-4-methylthiazol-5(2H)-ylidene]ethyl phosphate + 4-amino-2-methyl-5-(diphosphooxymethyl)pyrimidine + 2 H(+) = thiamine phosphate + CO2 + diphosphate [RHEA:47844]
  2-(2-carboxy-4-methylthiazol-5-yl)ethyl phosphate + 4-amino-2-methyl-5-(diphosphooxymethyl)pyrimidine + 2 H(+) = thiamine phosphate + CO2 + diphosphate [RHEA:47848]

Sub-pathway: thiamine diphosphate from thiamine phosphate
Step 1 of 1: thiamine-phosphate kinase (EC 2.7.4.16). Genes: thiL (EZ456_01545, A0A4R0Q1K5)
  thiamine phosphate + ATP = thiamine diphosphate + ADP [RHEA:15913]

Not placed at a step:
Member: phosphomethylpyrimidine synthase (EC 4.1.99.17). Genes: thiC (EZ456_00760, A0A4R0Q156)
  5-amino-1-(5-phospho-beta-D-ribosyl)imidazole + S-adenosyl-L-methionine = 4-amino-2-methyl-5-(phosphooxymethyl)pyrimidine + CO + 5'-deoxyadenosine + formate + L-methionine + 3 H(+) [RHEA:24840]
Member: thiazole synthase (EC 2.8.1.10). Genes: thiG (EZ456_00775, A0A4R0QBB6)
  [ThiS sulfur-carrier protein]-C-terminal-Gly-aminoethanethioate + 2-iminoacetate + 1-deoxy-D-xylulose 5-phosphate = [ThiS sulfur-carrier protein]-C-terminal Gly-Gly + 2-[(2R,5Z)-2-carboxy-4-methylthiazol-5(2H)-ylidene]ethyl phosphate + 2 H2O + H(+) [RHEA:26297]
